Oxidative phosphorylation - Crotalus tigris (Tiger rattlesnake)
KEGG pathway ctig00190
Organism: Crotalus tigris (Tiger rattlesnake) (Eukaryotes > Animals > Reptiles > Squamata)
The steps and any description are KEGG's general ones. This genome's genes are matched to them by orthology.
Class: Metabolism > Energy metabolism

[Reactions]
* Succinate + Quinone => Fumarate + Hydroquinone. Quinone + Succinate <=> Hydroquinone + Fumarate (R02164, EC 1.3.5.1). Catalysed by succinate dehydrogenase (ubiquinone) flavoprotein subunit: SDHA (120303012); succinate dehydrogenase (ubiquinone) iron-sulfur subunit: SDHB (120319222); succinate dehydrogenase (ubiquinone) cytochrome b560 subunit: SDHC (120317231); succinate dehydrogenase (ubiquinone) membrane anchor subunit: SDHD (120311262).
* Ubiquinone + NADH + H+ => Ubiquinol + NAD+. Ubiquinone + NADH + H+ + 4 H+ <=> Ubiquinol + NAD+ + 4 H+ (R11945, EC 7.1.1.2). Catalysed by NADH dehydrogenase (ubiquinone) Fe-S protein 1: NDUFS1 (120312307); NADH dehydrogenase (ubiquinone) Fe-S protein 2: NDUFS2 (120316993); NADH dehydrogenase (ubiquinone) Fe-S protein 3: NDUFS3 (120314392); NADH dehydrogenase (ubiquinone) Fe-S protein 7: NDUFS7 (120310736); NADH dehydrogenase (ubiquinone) Fe-S protein 8: NDUFS8 (120306937); NADH dehydrogenase (ubiquinone) flavoprotein 1: NDUFV1 (120308304); NADH dehydrogenase (ubiquinone) flavoprotein 2: NDUFV2 (120306268).
* Ubiquinone + Succinate <=> Ubiquinol + Fumarate (R13223, EC 1.3.5.1). Catalysed by succinate dehydrogenase (ubiquinone) flavoprotein subunit: SDHA; succinate dehydrogenase (ubiquinone) iron-sulfur subunit: SDHB.

[Other genes on the map]
* 120312147: cytochrome b-c1 complex subunit Rieske, mitochondrial [K00411; EC 7.1.1.8]
* 120317796: ubiquinol-cytochrome c reductase cytochrome c1 subunit [K00413]
* 120308910: cytochrome b-c1 complex subunit 1, mitochondrial [K00414]
* 120315769: cytochrome b-c1 complex subunit 2, mitochondrial [K00415]
* 120297313: ubiquinol-cytochrome c reductase subunit 6 [K00416]
* 120301499: ubiquinol-cytochrome c reductase subunit 7 [K00417]
* 120317168: ubiquinol-cytochrome c reductase subunit 8 [K00418]
* 120303181: ubiquinol-cytochrome c reductase subunit 9 [K00419]
* PPA1 (120299648): inorganic pyrophosphatase [K01507; EC 3.6.1.1]
* PPA2 (120308236): inorganic pyrophosphatase 2, mitochondrial isoform X1 [K01507; EC 3.6.1.1]
* ATP4A (120300069): potassium-transporting ATPase alpha chain 1 [K01542; EC 7.2.2.19]
* ATP4B (120310589): potassium-transporting ATPase subunit beta [K01543; EC 7.2.2.19]
* ATP12A (120319550): potassium-transporting ATPase alpha chain 2 [K01544; EC 7.2.2.19]
* ATP5PB (120316130): F-type H+-transporting ATPase subunit b [K02127]
* ATP5MC1 (120303519): F-type H+-transporting ATPase subunit c [K02128]
* ATP5MC3 (120306309): F-type H+-transporting ATPase subunit c [K02128]
* ATP5MC2 (120309985): F-type H+-transporting ATPase subunit c [K02128]
* ATP5ME (120315412): F-type H+-transporting ATPase subunit e [K02129]
* ATP5MF (120315707): F-type H+-transporting ATPase subunit f [K02130]
* ATP5PF (120314550): F-type H+-transporting ATPase subunit 6 [K02131]
* ATP5F1A (120306042): F-type H+-transporting ATPase subunit alpha [K02132]
* ATP5F1B (120305455): ATP synthase subunit beta, mitochondrial [K02133; EC 7.1.2.2]
* ATP5F1D (120297061): F-type H+-transporting ATPase subunit delta [K02134]
* ATP5F1E (120317710): F-type H+-transporting ATPase subunit epsilon [K02135]
* ATP5F1C (120320079): F-type H+-transporting ATPase subunit gamma [K02136]
* ATP5PO (120296785): F-type H+-transporting ATPase subunit O [K02137]
* ATP5PD (120307778): F-type H+-transporting ATPase subunit d [K02138]
* ATP5MG (120307249): F-type H+-transporting ATPase subunit g [K02140]
* ATP6V1H (120311647): V-type H+-transporting ATPase subunit H [K02144]
* 120315511: V-type proton ATPase catalytic subunit A-like isoform X1 [K02145; EC 7.1.2.2]
* ATP6V1A (120318704): V-type proton ATPase catalytic subunit A [K02145; EC 7.1.2.2]
* ATP6V0D2 (120308858): V-type H+-transporting ATPase subunit d [K02146]
* ATP6V0D1 (120312623): V-type H+-transporting ATPase subunit d [K02146]
* ATP6V1B1 (120303923): V-type H+-transporting ATPase subunit B [K02147]
* ATP6V1B2 (120313959): V-type H+-transporting ATPase subunit B [K02147]
* ATP6V1C1 (120301534): V-type H+-transporting ATPase subunit C [K02148]
* ATP6V1C2 (120302853): V-type H+-transporting ATPase subunit C [K02148]
* ATP6V1D (120300620): V-type H+-transporting ATPase subunit D [K02149]
* ATP6V1E1 (120317401): V-type H+-transporting ATPase subunit E [K02150]
* ATP6V1F (120308965): V-type H+-transporting ATPase subunit F [K02151]
* 120319333: V-type H+-transporting ATPase subunit F [K02151]
* ATP6V1G3 (120301864): V-type H+-transporting ATPase subunit G [K02152]
* ATP6V1G2 (120309281): V-type H+-transporting ATPase subunit G [K02152]
* ATP6V1G1 (120311445): V-type H+-transporting ATPase subunit G [K02152]
* ATP6V0E1 (120312000): V-type H+-transporting ATPase subunit e [K02153]
* 120314193: V-type H+-transporting ATPase subunit e [K02153]
* TCIRG1 (120306938): V-type H+-transporting ATPase subunit a [K02154]
* ATP6V0A1 (120309716): V-type H+-transporting ATPase subunit a [K02154]
* ATP6V0A4 (120316553): V-type H+-transporting ATPase subunit a [K02154]
* ATP6V0A2 (120316675): V-type H+-transporting ATPase subunit a [K02154]
* ATP6V0C (120315736): V-type H+-transporting ATPase 16kDa proteolipid subunit [K02155]
* 120306619: protoheme IX farnesyltransferase, mitochondrial [K02257; EC 2.5.1.141]
* 120310747: cytochrome c oxidase assembly protein subunit 11 [K02258]
* COX15 (120314217): cytochrome c oxidase assembly protein COX15 homolog [K02259; EC 1.17.99.9]
* 120318669: cytochrome c oxidase assembly protein subunit 17 [K02260]
* 120313760: cytochrome c oxidase subunit 4 [K02263]
* 120305531: cytochrome c oxidase subunit 5a [K02264]
* 120300086: cytochrome c oxidase subunit 6B1 isoform X1 [K02267]
* 120301509: cytochrome c oxidase subunit 6c [K02268]
* 120310068: cytochrome c oxidase subunit 7b [K02271]
* 120315364: cytochrome c oxidase subunit 7c [K02272]
* ATP6V0B (120298971): V-type H+-transporting ATPase 21kDa proteolipid subunit [K03661]
* 120301293: V-type H+-transporting ATPase S1 subunit [K03662]
* ATP6AP1 (120318421): V-type H+-transporting ATPase S1 subunit [K03662]
* NDUFS4 (120313735): NADH dehydrogenase (ubiquinone) Fe-S protein 4 [K03937]
* NDUFS5 (120301249): NADH dehydrogenase (ubiquinone) Fe-S protein 5 [K03938]
* NDUFS6 (120301745): NADH dehydrogenase (ubiquinone) Fe-S protein 6 [K03939]
* NDUFV3 (120319691): NADH dehydrogenase (ubiquinone) flavoprotein 3 [K03944]
* NDUFA2 (120300229): NADH dehydrogenase (ubiquinone) 1 alpha subcomplex subunit 2 [K03946]
* NDUFA3 (120304463): NADH dehydrogenase (ubiquinone) 1 alpha subcomplex subunit 3 [K03947]
* 120310210: NADH dehydrogenase (ubiquinone) 1 alpha subcomplex subunit 4 [K03948]
* COXFA4 (120319703): NADH dehydrogenase (ubiquinone) 1 alpha subcomplex subunit 4 [K03948]
* NDUFA5 (120301272): NADH dehydrogenase (ubiquinone) 1 alpha subcomplex subunit 5 [K03949]
* NDUFA6 (120304710): NADH dehydrogenase (ubiquinone) 1 alpha subcomplex subunit 6 [K03950]
* NDUFA7 (120299512): NADH dehydrogenase (ubiquinone) 1 alpha subcomplex subunit 7 [K03951]
* NDUFA8 (120308663): NADH dehydrogenase (ubiquinone) 1 alpha subcomplex subunit 8 [K03952]
* NDUFA9 (120317315): NADH dehydrogenase (ubiquinone) 1 alpha subcomplex subunit 9 [K03953]
* NDUFA10 (120299389): NADH dehydrogenase (ubiquinone) 1 alpha subcomplex subunit 10 [K03954]
* NDUFAB1 (120310845): NADH dehydrogenase (ubiquinone) 1 alpha/beta subcomplex 1, acyl-carrier protein [K03955]
* NDUFA11 (120305997): NADH dehydrogenase (ubiquinone) 1 alpha subcomplex subunit 11 [K03956]
* NDUFB1 (120309581): NADH dehydrogenase (ubiquinone) 1 beta subcomplex subunit 1 [K03957]
* NDUFB2 (120316370): NADH dehydrogenase (ubiquinone) 1 beta subcomplex subunit 2 [K03958]
* NDUFB3 (120312814): NADH dehydrogenase (ubiquinone) 1 beta subcomplex subunit 3 [K03959]
* NDUFB4 (120318688): NADH dehydrogenase (ubiquinone) 1 beta subcomplex subunit 4 [K03960]
* NDUFB5 (120313487): NADH dehydrogenase (ubiquinone) 1 beta subcomplex subunit 5 [K03961]
* NDUFB6 (120310317): NADH dehydrogenase (ubiquinone) 1 beta subcomplex subunit 6 [K03962]
* NDUFB7 (120310610): NADH dehydrogenase (ubiquinone) 1 beta subcomplex subunit 7 [K03963]
* NDUFB8 (120308927): NADH dehydrogenase (ubiquinone) 1 beta subcomplex subunit 8 [K03964]
* NDUFB9 (120315466): NADH dehydrogenase (ubiquinone) 1 beta subcomplex subunit 9 [K03965]
* 120313389: NADH dehydrogenase (ubiquinone) 1 beta subcomplex subunit 10 [K03966]
* NDUFB10 (120313557): NADH dehydrogenase (ubiquinone) 1 beta subcomplex subunit 10 [K03966]
* 120306328: cytochrome c [K08738]
* NDUFA12 (120314762): NADH dehydrogenase (ubiquinone) 1 alpha subcomplex subunit 12 [K11352]
* NDUFA13 (120303457): NADH dehydrogenase (ubiquinone) 1 alpha subcomplex subunit 13 [K11353]
* LHPP (120306755): phospholysine phosphohistidine inorganic pyrophosphate phosphatase [K11725; EC 3.6.1.1, 3.1.3.-]

[Modules complete in this genome]
* NADH dehydrogenase (ubiquinone) Fe-S protein/flavoprotein complex, mitochondria (M00143)
* Succinate dehydrogenase (ubiquinone) (M00148)
* V-type ATPase, eukaryotes (M00160)
